# Pantothenate and CoA biosynthesis - Synechocystis sp. PCC 6803
KEGG pathway syz00770
Organism: Synechocystis sp. PCC 6803 (Prokaryotes > Bacteria > Cyanobacteriota > Synechocystis)
Projected from a reference pathway through KEGG orthologs, so not all of it need apply to this organism.
Class: Metabolism > Metabolism of cofactors and vitamins

Coenzyme A biosynthesis, pantothenate => CoA (module M00120, complete in this genome):
(1) Pantothenate => D-4'-Phosphopantothenate. ATP + Pantothenate <=> ADP + D-4'-Phosphopantothenate (R03018, EC 2.7.1.33). Catalysed by type III pantothenate kinase: MYO_115580.
(2) D-4'-Phosphopantothenate => (R)-4'-Phosphopantothenoyl-L-cysteine. CTP + D-4'-Phosphopantothenate + L-Cysteine <=> CMP + Diphosphate + (R)-4'-Phosphopantothenoyl-L-cysteine (R04231, EC 6.3.2.5). Catalysed by phosphopantothenoylcysteine decarboxylase / phosphopantothenate---cysteine ligase: dfp (MYO_113800).
(3) (R)-4'-Phosphopantothenoyl-L-cysteine => Pantetheine 4'-phosphate. (R)-4'-Phosphopantothenoyl-L-cysteine <=> Pantetheine 4'-phosphate + CO2 (R03269, EC 4.1.1.36). Catalysed by phosphopantothenoylcysteine decarboxylase / phosphopantothenate---cysteine ligase: dfp.
(4) Pantetheine 4'-phosphate <=> Dephospho-CoA. ATP + Pantetheine 4'-phosphate <=> Diphosphate + Dephospho-CoA (R03035, EC 2.7.7.3). Catalysed by pantetheine-phosphate adenylyltransferase: kdtB (MYO_126000).
(5) Dephospho-CoA => CoA. ATP + Dephospho-CoA <=> ADP + CoA (R00130, EC 2.7.1.24). Catalysed by dephospho-CoA kinase: MYO_129380.

Pantothenate biosynthesis, valine/L-aspartate => pantothenate (module M00119, partly present):
(1) L-Valine <=> 3-Methyl-2-oxobutanoic acid. L-Valine + 2-Oxoglutarate <=> 3-Methyl-2-oxobutanoic acid + L-Glutamate (R01214, EC 2.6.1.42). Catalysed by branched-chain amino acid aminotransferase: ilvE (MYO_128550).
(2) 3-Methyl-2-oxobutanoic acid => 2-Dehydropantoate. 5,10-Methylenetetrahydrofolate + 3-Methyl-2-oxobutanoic acid + H2O <=> Tetrahydrofolate + 2-Dehydropantoate (R01226, EC 2.1.2.11). Catalysed by 3-methyl-2-oxobutanoate hydroxymethyltransferase: panB (MYO_128760).
(3) 2-Dehydropantoate <=> (R)-Pantoate. Reaction R02472. No gene is listed for this step.
(4) New starting compound: L-Aspartate => beta-Alanine. L-Aspartate <=> beta-Alanine + CO2 (R00489, EC 4.1.1.11). Catalysed by aspartate 1-decarboxylase: panD (MYO_125310).
(5) (R)-Pantoate + beta-Alanine => Pantothenate. ATP + (R)-Pantoate + beta-Alanine <=> AMP + Diphosphate + Pantothenate (R02473, EC 6.3.2.1). Catalysed by pantoate ligase / CMP/dCMP kinase: panC_kcy (MYO_116050).

Further reactions:
* 3-Aminopropanal => beta-Alanine. 3-Aminopropanal + NAD+ + H2O <=> beta-Alanine + NADH + H+ (R00904, EC 1.2.1.3). Catalysed by aldehyde dehydrogenase (NAD+): MYO_126270.
* CoA + Apo-[acyl-carrier protein] => Acyl-carrier protein + Adenosine 3',5'-bisphosphate. CoA + Apo-[acyl-carrier protein] <=> Adenosine 3',5'-bisphosphate + Acyl-carrier protein (R01625, EC 2.7.8.-). Catalysed by 4'-phosphopantetheinyl transferase: MYO_123870.
* Pyruvate => (S)-2-Acetolactate. (S)-2-Acetolactate + CO2 <=> 2 Pyruvate (R00226, EC 2.2.1.6). Catalysed by acetolactate synthase I/II/III large subunit: ilvG (MYO_114130), ilvB (MYO_114210); acetolactate synthase I/III small subunit: ilvN (MYO_123360).
* (S)-2-Acetolactate => (R)-2,3-Dihydroxy-3-methylbutanoate. (R)-2,3-Dihydroxy-3-methylbutanoate + NADP+ <=> (S)-2-Acetolactate + NADPH + H+ (R04439, EC 1.1.1.86). Catalysed by ketol-acid reductoisomerase: ilvC (MYO_129910).
* (R)-2,3-Dihydroxy-3-methylbutanoate => 3-Methyl-2-oxobutanoic acid. (R)-2,3-Dihydroxy-3-methylbutanoate <=> 3-Methyl-2-oxobutanoic acid + H2O (R04441, EC 4.2.1.9). Catalysed by dihydroxy-acid dehydratase: ilvD (MYO_131370).
* Pantetheine => Pantetheine 4'-phosphate. ATP + Pantetheine <=> ADP + Pantetheine 4'-phosphate (R02971, EC 2.7.1.33). Catalysed by type III pantothenate kinase: MYO_115580.
* N-((R)-Pantothenoyl)-L-cysteine => (R)-4'-Phosphopantothenoyl-L-cysteine. ATP + N-((R)-Pantothenoyl)-L-cysteine <=> ADP + (R)-4'-Phosphopantothenoyl-L-cysteine (R04391, EC 2.7.1.33). Catalysed by type III pantothenate kinase: MYO_115580.

Compounds on the reference map, across all species:
CoA; Pyruvate; L-Aspartate; Adenosine 3',5'-bisphosphate; L-Cysteine; beta-Alanine; Uracil; 3-Methyl-2-oxobutanoic acid; L-Valine; Acyl-carrier protein; 5,6-Dihydrouracil; (R)-Pantoate; Spermine; Pantetheine; Pantothenate; Dephospho-CoA; 2-Dehydropantoate; (R)-4-Dehydropantoate; (R)-3,3-Dimethylmalate; Pantetheine 4'-phosphate; 3-Ureidopropionate; D-4'-Phosphopantothenate; Apo-[acyl-carrier protein]; N-((R)-Pantothenoyl)-L-cysteine; (R)-2,3-Dihydroxy-3-methylbutanoate; (R)-4'-Phosphopantothenoyl-L-cysteine; 3-Aminopropanal; Pantothenol; (S)-2-Acetolactate; (R)-4-Phosphopantoate

Modules complete in this genome:
* Valine/isoleucine biosynthesis, pyruvate => valine / 2-oxobutanoate => isoleucine (M00019)
* Coenzyme A biosynthesis, pantothenate => CoA (M00120)

Related pathways:
* Glycolysis / Gluconeogenesis; Pyrimidine metabolism; Alanine, aspartate and glutamate metabolism; Cysteine and methionine metabolism; Arginine and proline metabolism; beta-Alanine metabolism; Propanoate metabolism
